Organism: Marmota monax. Proteins placed by automatic annotation (unreviewed entries).

Sub-pathway: D-glucuronate from myo-inositol
Step 1 of 1: inositol oxygenase (EC 1.13.99.1). Genes: MONAX_5E002397 (A0A5E4C1U1)
  myo-inositol + O2 = D-glucuronate + H2O + H(+) [RHEA:23696]

Pathway: myo-inositol degradation into D-glucuronate (polyol metabolism) in Marmota monax.
